Pathway: One carbon pool by folate - Parascardovia denticolens
KEGG pathway pdo00670
Organism: Parascardovia denticolens (Prokaryotes > Bacteria > Actinomycetota > Parascardovia)
Derived from the reference map by orthology, which does not show that the pathway is active here.
Class: Metabolism > Metabolism of cofactors and vitamins

## C1-unit interconversion, prokaryotes (module M00140, partly present)
(1) Tetrahydrofolate <=> 5,10-Methylenetetrahydrofolate. Reaction R00945. No gene is listed for this step.
(2) 5,10-Methylenetetrahydrofolate <=> 5,10-Methenyltetrahydrofolate. 5,10-Methylenetetrahydrofolate + NADP+ <=> 5,10-Methenyltetrahydrofolate + NADPH (R01220, EC 1.5.1.5). Catalysed by methylenetetrahydrofolate dehydrogenase (NADP+) / methenyltetrahydrofolate cyclohydrolase: PSDT_0932.
(3) 5,10-Methenyltetrahydrofolate <=> 10-Formyltetrahydrofolate. 5,10-Methenyltetrahydrofolate + H2O <=> 10-Formyltetrahydrofolate + H+ (R01655, EC 3.5.4.9). Catalysed by methylenetetrahydrofolate dehydrogenase (NADP+) / methenyltetrahydrofolate cyclohydrolase: PSDT_0932.
(4) 10-Formyltetrahydrofolate <=> Tetrahydrofolate. Tetrahydrofolate + Formate + ATP <=> ADP + Orthophosphate + 10-Formyltetrahydrofolate (R00943, EC 6.3.4.3). Catalysed by formate--tetrahydrofolate ligase: PSDT_0129.

## Further reactions
  L-Methionine => S-Adenosyl-L-methionine. Orthophosphate + Diphosphate + S-Adenosyl-L-methionine <=> ATP + L-Methionine + H2O (R00177, EC 2.5.1.6). Catalysed by S-adenosylmethionine synthetase: PSDT_1297.
  5,10-Methylenetetrahydrofolate <=> Dihydrofolate. dUMP + 5,10-Methylenetetrahydrofolate <=> Dihydrofolate + dTMP (R02101, EC 2.1.1.45). Catalysed by thymidylate synthase: PSDT_1134.
  Dihydrofolate <=> Tetrahydrofolate. Tetrahydrofolate + NAD+ <=> Dihydrofolate + NADH + H+ (R00936, EC 1.5.1.3). Catalysed by dihydrofolate reductase: PSDT_1133.
  Dihydrofolate <=> Tetrahydrofolate. Tetrahydrofolate + NADP+ <=> Dihydrofolate + NADPH + H+ (R00939, EC 1.5.1.3). Catalysed by dihydrofolate reductase: PSDT_1133.
  Folinic acid => 5,10-Methenyltetrahydrofolate. ATP + Folinic acid + H+ <=> ADP + Orthophosphate + 5,10-Methenyltetrahydrofolate (R02301, EC 6.3.3.2). Catalysed by 5-formyltetrahydrofolate cyclo-ligase: PSDT_1247.
  10-Formyltetrahydrofolate <=> Tetrahydrofolate. 10-Formyltetrahydrofolate + 1-(5'-Phosphoribosyl)-5-amino-4-imidazolecarboxamide <=> Tetrahydrofolate + 1-(5'-Phosphoribosyl)-5-formamido-4-imidazolecarboxamide (R04560, EC 2.1.2.3). Catalysed by phosphoribosylaminoimidazolecarboxamide formyltransferase / IMP cyclohydrolase: PSDT_0801.
  Folate => Tetrahydrofolate. Tetrahydrofolate + 2 NAD+ <=> Folate + 2 NADH + 2 H+ (R00937, EC 1.5.1.3). Catalysed by dihydrofolate reductase: PSDT_1133.
  Folate => Tetrahydrofolate. Tetrahydrofolate + 2 NADP+ <=> Folate + 2 NADPH + 2 H+ (R00940, EC 1.5.1.3). Catalysed by dihydrofolate reductase: PSDT_1133.
  Folate <=> Dihydrofolate. Dihydrofolate + NAD+ <=> Folate + NADH + H+ (R02235, EC 1.5.1.3). Catalysed by dihydrofolate reductase: PSDT_1133.
  Folate <=> Dihydrofolate. Dihydrofolate + NADP+ <=> Folate + NADPH + H+ (R02236, EC 1.5.1.3). Catalysed by dihydrofolate reductase: PSDT_1133.

## Other genes on the map
  PSDT_0974: dihydrolipoamide dehydrogenase [K00382; EC 1.8.1.4]
  PSDT_0350: glycine cleavage system H protein [K02437]
